Ergothioneine biosynthesis in Geodermatophilus pulveris

Class: Amino-acid biosynthesis. Proteins placed by automatic annotation (unreviewed entries).

Member: glutamate--cysteine ligase (EC 6.3.2.2). Genes: egtA (SAMN06893096_112115, A0A239J3A6)
  L-cysteine + L-glutamate + ATP = gamma-L-glutamyl-L-cysteine + ADP + phosphate + H(+) [RHEA:13285]
Member: L-histidine N(alpha)-methyltransferase (EC 2.1.1.44). Genes: egtD (SAMN06893096_112118, A0A239J3H8)
  L-histidine + 3 S-adenosyl-L-methionine = hercynine + 3 S-adenosyl-L-homocysteine + 3 H(+) [RHEA:38471]
Member: gamma-glutamyl hercynylcysteine S-oxide synthase (EC 1.14.99.50). Genes: egtB (SAMN06893096_112116, A0A239J3A5)
  gamma-L-glutamyl-L-cysteine + hercynine + O2 = gamma-L-glutamyl-hercynylcysteine S-oxide + H2O [RHEA:42672]
Member: gamma-glutamyl hercynylcysteine S-oxide hydrolase (EC 3.5.1.118). Genes: egtC (SAMN06893096_112117, A0A239J3F1)
  gamma-L-glutamyl-hercynylcysteine S-oxide + H2O = S-(hercyn-2-yl)-L-cysteine S-oxide + L-glutamate [RHEA:42684]
Member: hercynylcysteine S-oxide lyase (EC 4.4.1.36). Genes: egtE (SAMN06893096_112123, A0A239J488)
  S-(hercyn-2-yl)-L-cysteine S-oxide + AH2 + H(+) = ergothioneine + pyruvate + A + NH4(+) [RHEA:42688]
